A KEGG organism pathway
Organism: Lichenihabitans sp. PAMC28606 (Prokaryotes > Bacteria > Alphaproteobacteria > Lichenihabitans)
Projected from a reference pathway through KEGG orthologs, so not all of it need apply to this organism.

## Genes
  fliJ (LGH83_17170): flagellar export protein FliJ [K02413]
  LGH83_09805: peptidoglycan -binding protein [K02557]
  rpoD (LGH83_17150): RNA polymerase sigma factor RpoD [K03086]
  rpoN (LGH83_17095): RNA polymerase factor sigma-54 [K03092]

The pathway described above: Flagellar assembly - Lichenihabitans sp. PAMC28606
KEGG pathway liz02040
Class: Cellular Processes > Cell motility
